Nitrate reduction (assimilation) in Solimonas fluminis

Class: Nitrogen metabolism. Proteins placed by automatic annotation (unreviewed entries).

Other members. Genes: C3942_02590 (A0A2S5TLC8)
